Organism: Hordeum vulgare
Source: MapMan bin assignment (PLAZA 5.0)

Component FtsH4/11 (8):
Horvu_MOREX_5H01G710300, Horvu_MOREX_5H01G710000, Horvu_MOREX_3H01G297500, Horvu_MOREX_5H01G710200, Horvu_MOREX_1H01G616700, Horvu_MOREX_5H01G710600, Horvu_MOREX_5H01G709900, Horvu_MOREX_3H01G323700

FtsH3/10 matrix-AAA heterodimers (4):
Horvu_MOREX_1H01G464600, Horvu_MOREX_2H01G482800, Horvu_MOREX_3H01G530700, Horvu_MOREX_6H01G293100

MapMan bin: Protein homeostasis > proteolysis > metallopeptidase activities > FtsH endopeptidase activities > FtsH mitochondrial protease complexes
Identifier: 19.4.5.8.1
Parent bin: Protein homeostasis > proteolysis > metallopeptidase activities > FtsH endopeptidase activities
Child terms with annotated genes: Protein homeostasis > proteolysis > metallopeptidase activities > FtsH endopeptidase activities > FtsH mitochondrial protease complexes > component FtsH4/11 (8); Protein homeostasis > proteolysis > metallopeptidase activities > FtsH endopeptidase activities > FtsH mitochondrial protease complexes > FtsH3/10 matrix-AAA protease heterodimers (4)
